L-valine degradation I

Organism: Zea mays NC350
Source: MaizeGDB_E2P2_NC350 E2P2 pathway table (computationally predicted pathway/genome database)

Steps:
1. L-valine + 2-oxoglutarate <=> L-glutamate + 3-methyl-2-oxobutanoate (EC 2.6.1.42; BRANCHED-CHAINAMINOTRANSFERVAL-RXN)
   enzyme: branched-chain-amino-acid transaminase, encoded by Zm00036ab010100, Zm00036ab018090, Zm00036ab023280, Zm00036ab076420, Zm00036ab415790
2. 3-methyl-2-oxobutanoate + coenzyme A + NAD+ => isobutanoyl-CoA + CO2 + NADH (EC 1.2.1.25; 1.2.1.25-RXN)
   no enzyme is linked to this step in the database
3. isobutanoyl-CoA + an oxidized electron-transfer flavoprotein + H+ => methylacrylyl-CoA + a reduced electron-transfer flavoprotein (EC 1.3.8.5; MEPROPCOA-FAD-RXN)
   no enzyme is linked to this step in the database
4. methylacrylyl-CoA + H2O => (S)-3-hydroxy-isobutanoyl-CoA (EC 4.2.1.17; METHYLACYLYLCOA-HYDROXY-RXN)
   enzyme: enoyl-CoA hydratase, encoded by Zm00036ab023410, Zm00036ab119100, Zm00036ab119140, Zm00036ab119240, Zm00036ab209030, Zm00036ab243180, Zm00036ab243190, Zm00036ab255170, Zm00036ab255180, Zm00036ab294710, Zm00036ab328200, Zm00036ab351040, Zm00036ab421990
5. (S)-3-hydroxy-isobutanoyl-CoA + H2O => (S)-3-hydroxy-isobutanoate + H+ + coenzyme A (EC 3.1.2.4; 3-HYDROXYISOBUTYRYL-COA-HYDROLASE-RXN)
   enzyme: 3-hydroxyisobutyryl-CoA hydrolase, encoded by Zm00036ab023410, Zm00036ab119070, Zm00036ab157280, Zm00036ab328200, Zm00036ab396510, Zm00036ab421990
6. (S)-3-hydroxy-isobutanoate + NAD+ => H+ + NADH + (S)-methylmalonate-semialdehyde (EC 1.1.1.31; 3-HYDROXYISOBUTYRATE-DEHYDROGENASE-RXN)
   enzyme: 3-hydroxyisobutyrate dehydrogenase, encoded by Zm00036ab230160
7. (S)-methylmalonate-semialdehyde + coenzyme A + NAD+ + H2O => propanoyl-CoA + hydrogen carbonate + NADH + H+ (EC 1.2.1.27; RXN-11213)
   enzyme: methylmalonate-semialdehyde dehydrogenase (CoA acylating), encoded by Zm00036ab311520
8. L-glutamate + (S)-methylmalonate-semialdehyde <=> 2-oxoglutarate + (S)-3-amino-2-methylpropanoate (EC 2.6.1.22; 2.6.1.22-RXN)
   no enzyme is linked to this step in the database
   follows step 6

Genes (23): Zm00036ab010100, Zm00036ab018090, Zm00036ab023280, Zm00036ab076420, Zm00036ab415790, Zm00036ab023410, Zm00036ab119100, Zm00036ab119140, Zm00036ab119240, Zm00036ab209030, Zm00036ab243180, Zm00036ab243190, Zm00036ab255170, Zm00036ab255180, Zm00036ab294710, Zm00036ab328200, Zm00036ab351040, Zm00036ab421990, Zm00036ab119070, Zm00036ab157280, Zm00036ab396510, Zm00036ab230160, Zm00036ab311520

Identifier: VALDEG-PWY
Pathway class: L-valine Degradation
Linked pathways: 3-methyl-2-oxobutanoate -> phosphopantothenate biosynthesis I
Evidence in the reference record: computational

Summary (from the reference record of this pathway):
In plants the branched-chain amino acids, leucine, isoleucine and valine, can be broken down. The end products of the catabolic pathways, acetyl-CoA, propionyl-CoA and acetoacetate, enter the TCA cycle to generate energy. The branched-chain amino acids promote their own degradations, but only during seed germination, senescence, or under sugar starvation. It suggests the degradation pathways provide alternative carbon sources for the plant during severe conditions. In addition, the branched-chain amino acids and their derived alpha-keto acids are cytotoxic. Thus the degradation pathways may be an important detoxification mechanism to prevent their build-up. Degradation of the three branched-chain amino acids shares the same enzymes for the initial steps. All the Arabidopsis enzymes for leucine degradation have been detected in mitochondria[PMID 14764908], suggesting a mitochondrial location of the pathway. A few later step enzymes for isoleucine and valine degradation were not detected in this organelle. Rather, they were found in peroxisomes. It is possible that the degradation of isoleucine and valine spans mitochondria and peroxisomes in Arabidopsis[PMID 14764908]. In some other plants including mung bean and sunflower, isolated peroxisomes can convert labeled branched-chain amino acids to propionyl- and acetyl-CoAs. It indicates peroxisomes could be the sole location of branched-chain amino acid degradation pathways in certain species[PMID 16666252, 16667190].
